Galactose metabolism in Acromyrmex heyeri

Class: Carbohydrate metabolism. Proteins placed by automatic annotation (unreviewed entries).

Member: aldose 1-epimerase (EC 5.1.3.3). Genes: Galm_1 (G6Z77_0002215, A0A836G298)
  alpha-D-glucose = beta-D-glucose [RHEA:10264]
  alpha-D-galactose = beta-D-galactose [RHEA:28675]
Member: UDP-glucose--hexose-1-phosphate uridylyltransferase (EC 2.7.7.12). Genes: Galt (G6Z77_0004049, A0A836F8M4)
  alpha-D-galactose 1-phosphate + UDP-alpha-D-glucose = alpha-D-glucose 1-phosphate + UDP-alpha-D-galactose [RHEA:13989]
Member: UDP-glucose 4-epimerase (EC 5.1.3.2); UDP-N-acetylglucosamine 4-epimerase (EC 5.1.3.7). Genes: Gale_1 (G6Z77_0011512, A0A836K3T3)
  UDP-alpha-D-glucose = UDP-alpha-D-galactose [RHEA:22168]
  UDP-N-acetyl-alpha-D-glucosamine = UDP-N-acetyl-alpha-D-galactosamine [RHEA:20517]
Member: aldose 1-epimerase (EC 5.1.3.3). Genes: Ymr099c (G6Z77_0004960, A0A836FDS2), Galm_2 (G6Z77_0015157, A0A836FKR8), Galm_0 (G6Z77_0002163, A0A836JXX4)
  alpha-D-galactose = beta-D-galactose [RHEA:28675]
